A KEGG organism pathway
Organism: Subtercola endophyticus (Prokaryotes > Bacteria > Actinomycetota > Subtercola)
Derived from the reference map by orthology, which does not show that the pathway is active here.

Reaction sequence 1:
Step 1: beta-D-Glucose 6-phosphate => D-Glucono-1,5-lactone 6-phosphate. beta-D-Glucose 6-phosphate + NADP+ <=> D-Glucono-1,5-lactone 6-phosphate + NADPH + H+ (R02736, EC 1.1.1.363, 1.1.1.49). Catalysed by glucose-6-phosphate 1-dehydrogenase: zwf (LQ955_02555), zwf (LQ955_06230), LQ955_11600. Alternatively: beta-D-Glucose 6-phosphate + NAD+ <=> D-Glucono-1,5-lactone 6-phosphate + NADH + H+ (R10907, EC 1.1.1.363). Catalysed by glucose-6-phosphate 1-dehydrogenase: zwf, LQ955_11600.
Step 2: D-Glucono-1,5-lactone 6-phosphate => 6-Phospho-D-gluconate. D-Glucono-1,5-lactone 6-phosphate + H2O <=> 6-Phospho-D-gluconate (R02035, EC 3.1.1.31). Catalysed by 6-phosphogluconolactonase: pgl (LQ955_06220).
Step 3: 6-Phospho-D-gluconate => D-Ribulose 5-phosphate. 6-Phospho-D-gluconate + NADP+ <=> D-Ribulose 5-phosphate + CO2 + NADPH + H+ (R01528, EC 1.1.1.44). Catalysed by 6-phosphogluconate dehydrogenase: gndA (LQ955_02935), gnd (LQ955_15335). Alternatively: 6-Phospho-D-gluconate + NAD+ <=> D-Ribulose 5-phosphate + CO2 + NADH + H+ (R10221, EC 1.1.1.343). Catalysed by 6-phosphogluconate dehydrogenase: gndA, gnd.
Step 4: D-Ribulose 5-phosphate <=> D-Xylulose 5-phosphate (R01529, EC 5.1.3.1). Catalysed by ribulose-phosphate 3-epimerase: rpe (LQ955_06015).
Step 5: From the product of step 3: D-Ribulose 5-phosphate <=> D-Ribose 5-phosphate. D-Ribose 5-phosphate <=> D-Ribulose 5-phosphate (R01056, EC 5.3.1.6). Catalysed by ribose 5-phosphate isomerase B: LQ955_09185, LQ955_17580.
Step 6: D-Ribose 5-phosphate + D-Xylulose 5-phosphate <=> Sedoheptulose 7-phosphate + D-Glyceraldehyde 3-phosphate. Sedoheptulose 7-phosphate + D-Glyceraldehyde 3-phosphate <=> D-Ribose 5-phosphate + D-Xylulose 5-phosphate (R01641, EC 2.2.1.1). Catalysed by transketolase: tkt (LQ955_06245), LQ955_16305, LQ955_16310.
Step 7: Sedoheptulose 7-phosphate + D-Glyceraldehyde 3-phosphate <=> D-Erythrose 4-phosphate + D-Fructose 6-phosphate (R08575, EC 2.2.1.2). Catalysed by transaldolase: tal (LQ955_06240).
Step 8: D-Erythrose 4-phosphate + D-Xylulose 5-phosphate <=> D-Fructose 6-phosphate + D-Glyceraldehyde 3-phosphate. D-Fructose 6-phosphate + D-Glyceraldehyde 3-phosphate <=> D-Erythrose 4-phosphate + D-Xylulose 5-phosphate (R01067, EC 2.2.1.1). Catalysed by transketolase: tkt, LQ955_16305, LQ955_16310.
Step 9: D-Fructose 6-phosphate <=> alpha-D-Glucose 6-phosphate. alpha-D-Glucose 6-phosphate <=> D-Fructose 6-phosphate (R13199, EC 5.3.1.9). Catalysed by glucose-6-phosphate isomerase: LQ955_06235, pgi (LQ955_17645).
Step 10: alpha-D-Glucose 6-phosphate <=> beta-D-Glucose 6-phosphate (R02739, EC 5.3.1.9). Catalysed by glucose-6-phosphate isomerase: LQ955_06235, pgi.

Reaction sequence 2 (genes listed for only part of it):
Step 1: D-Ribulose 5-phosphate + Formaldehyde <=> D-arabino-Hex-3-ulose 6-phosphate. Reaction R05338. No gene is listed for this step.
Step 2: D-arabino-Hex-3-ulose 6-phosphate <=> D-Fructose 6-phosphate. Reaction R05339. No gene is listed for this step.
Step 3: D-Fructose 6-phosphate => D-Fructose 1,6-bisphosphate. ATP + D-Fructose 6-phosphate <=> ADP + D-Fructose 1,6-bisphosphate (R00756, EC 2.7.1.11). Catalysed by ATP-dependent phosphofructokinase / diphosphate-dependent phosphofructokinase: LQ955_06150.
Step 4: D-Fructose 1,6-bisphosphate <=> D-Glyceraldehyde 3-phosphate. D-Fructose 1,6-bisphosphate <=> Glycerone phosphate + D-Glyceraldehyde 3-phosphate (R01068, EC 4.1.2.13). Catalysed by fructose-bisphosphate aldolase, class II: fbaA (LQ955_03535).

Further reactions:
- 2-Dehydro-3-deoxy-6-phospho-D-gluconate <=> D-Glyceraldehyde 3-phosphate + Pyruvate (R05605, EC 4.1.2.14). Catalysed by 2-dehydro-3-deoxyphosphogluconate aldolase / (4S)-4-hydroxy-2-oxoglutarate aldolase: LQ955_08905.
- D-Ribose 5-phosphate <=> 5-Phospho-alpha-D-ribose 1-diphosphate. ATP + D-Ribose 5-phosphate <=> AMP + 5-Phospho-alpha-D-ribose 1-diphosphate (R01049, EC 2.7.6.1). Catalysed by ribose-phosphate pyrophosphokinase: LQ955_02915.
- 2-Dehydro-3-deoxy-D-gluconate => 2-Dehydro-3-deoxy-6-phospho-D-gluconate. ATP + 2-Dehydro-3-deoxy-D-gluconate <=> ADP + 2-Dehydro-3-deoxy-6-phospho-D-gluconate (R01541, EC 2.7.1.45). Catalysed by 2-dehydro-3-deoxygluconokinase: LQ955_08900.
- D-Xylulose 5-phosphate => D-Glyceraldehyde 3-phosphate. D-Xylulose 5-phosphate + Orthophosphate <=> Acetyl phosphate + D-Glyceraldehyde 3-phosphate + H2O (R01621, EC 4.1.2.9). Catalysed by xylulose-5-phosphate/fructose-6-phosphate phosphoketolase: LQ955_16125.
- D-Fructose 6-phosphate <=> D-Fructose 1,6-bisphosphate. Diphosphate + D-Fructose 6-phosphate <=> Orthophosphate + D-Fructose 1,6-bisphosphate (R00764, EC 2.7.1.90). Catalysed by ATP-dependent phosphofructokinase / diphosphate-dependent phosphofructokinase: LQ955_06150.
- D-Fructose 1,6-bisphosphate => D-Fructose 6-phosphate. D-Fructose 1,6-bisphosphate + H2O <=> D-Fructose 6-phosphate + Orthophosphate (R00762, EC 3.1.3.11). Catalysed by fructose-1,6-bisphosphatase II: glpX (LQ955_03540).
- alpha-D-Glucose 6-phosphate <=> beta-D-Fructose 6-phosphate (R02740, EC 5.3.1.9). Catalysed by glucose-6-phosphate isomerase: LQ955_06235, pgi.
- D-Gluconic acid => 6-Phospho-D-gluconate. ATP + D-Gluconic acid <=> ADP + 6-Phospho-D-gluconate (R01737, EC 2.7.1.12). Catalysed by gluconokinase: LQ955_13820.
- D-Ribose <=> D-Ribose 5-phosphate. ATP + D-Ribose <=> ADP + D-Ribose 5-phosphate (R01051, EC 2.7.1.15). Catalysed by ribokinase: LQ955_16300.
- alpha-D-Ribose 1-phosphate <=> D-Ribose 5-phosphate (R01057, EC 5.4.2.2). Catalysed by phosphoglucomutase: pgm (LQ955_16525).
- beta-D-Glucose <=> D-Glucono-1,5-lactone. beta-D-Glucose + NAD+ <=> D-Glucono-1,5-lactone + NADH + H+ (R01520, EC 1.1.1.47). Catalysed by glucose 1-dehydrogenase: LQ955_10310.
- beta-D-Glucose <=> D-Glucono-1,5-lactone. beta-D-Glucose + NADP+ <=> D-Glucono-1,5-lactone + NADPH + H+ (R01521, EC 1.1.1.47). Catalysed by glucose 1-dehydrogenase: LQ955_10310.
- 2-Deoxy-D-ribose 5-phosphate <=> D-Glyceraldehyde 3-phosphate. 2-Deoxy-D-ribose 5-phosphate <=> D-Glyceraldehyde 3-phosphate + Acetaldehyde (R01066, EC 4.1.2.4). Catalysed by deoxyribose-phosphate aldolase: deoC (LQ955_04820).
- Deoxyribose <=> 2-Deoxy-D-ribose 5-phosphate. 2-Deoxy-D-ribose 5-phosphate + ADP <=> Deoxyribose + ATP (R02750, EC 2.7.1.15). Catalysed by ribokinase: LQ955_16300.

Name of this pathway: Pentose phosphate pathway - Subtercola endophyticus
KEGG pathway suba00030
Class: Metabolism > Carbohydrate metabolism

The pentose phosphate pathway is a process of glucose turnover that produces NADPH as reducing equivalents and pentoses as essential parts of nucleotides. There are two different phases in the pathway. One is irreversible oxidative phase in which glucose-6P is converted to ribulose-5P by oxidative decarboxylation, and NADPH is generated. The other is reversible non-oxidative phase in which phosphorylated sugars are interconverted to generate xylulose-5P, ribulose-5P, and ribose-5P. Phosphoribosyl pyrophosphate (PRPP) formed from ribose-5P is an activated compound used in the biosynthesis of histidine and purine/pyrimidine nucleotides. This pathway map also shows the Entner-Doudoroff pathway where 6-P-gluconate is dehydrated and then cleaved into pyruvate and glyceraldehyde-3P.

Modules complete in this genome:
- Pentose phosphate pathway (Pentose phosphate cycle) (M00004)
- PRPP biosynthesis, ribose-5P => PRPP (M00005)
- Pentose phosphate pathway, oxidative phase, glucose-6P => ribulose-5P (M00006)
- Pentose phosphate pathway, non-oxidative phase, fructose-6P => ribose-5P (M00007)
